3-deoxy-D-manno-octulosonate biosynthesis in Persephonella marina EX-H1

Class: Carbohydrate biosynthesis. Proteins placed by automatic annotation (unreviewed entries).

Sub-pathway: 3-deoxy-D-manno-octulosonate from D-ribulose 5-phosphate
Step 2 of 3: 3-deoxy-8-phosphooctulonate synthase (EC 2.5.1.55). Genes: kdsA (PERMA_0417, C0QU42)
  D-arabinose 5-phosphate + phosphoenolpyruvate + H2O = 3-deoxy-alpha-D-manno-2-octulosonate-8-phosphate + phosphate [RHEA:14053]
